Pathway: Alanine, aspartate and glutamate metabolism - Pyricularia grisea
KEGG pathway pgri00250
Organism: Pyricularia grisea (Eukaryotes > Fungi > Ascomycetes > Sordariomycetes)
Derived from the reference map by orthology, which does not show that the pathway is active here.
Class: Metabolism > Amino acid metabolism

GABA (gamma-Aminobutyrate) shunt (module M00027, complete in this genome):
1. L-Glutamate => 4-Aminobutanoate. L-Glutamate <=> 4-Aminobutanoate + CO2 (R00261, EC 4.1.1.15). Catalysed by glutamate decarboxylase: PgNI_05515, PgNI_07075, PgNI_10560.
2. 4-Aminobutanoate <=> Succinate semialdehyde. 4-Aminobutanoate + 2-Oxoglutarate <=> Succinate semialdehyde + L-Glutamate (R01648, EC 2.6.1.19). Catalysed by 4-aminobutyrate aminotransferase / (S)-3-amino-2-methylpropionate transaminase: PgNI_03833.
3. Succinate semialdehyde => Succinate. Succinate semialdehyde + NAD+ + H2O <=> Succinate + NADH + H+ (R00713, EC 1.2.1.16). Catalysed by succinate-semialdehyde dehydrogenase / glutarate-semialdehyde dehydrogenase: PgNI_11149, PgNI_04326. Alternatively: Succinate semialdehyde + NADP+ + H2O <=> Succinate + NADPH + H+ (R00714, EC 1.2.1.16, 1.2.1.79). Catalysed by succinate-semialdehyde dehydrogenase / glutarate-semialdehyde dehydrogenase: PgNI_11149, PgNI_04326.

Further reactions:
- L-Glutamate <=> Ammonia + 2-Oxoglutarate. L-Glutamate + NAD+ + H2O <=> 2-Oxoglutarate + Ammonia + NADH + H+ (R00243, EC 1.4.1.2). Catalysed by glutamate dehydrogenase: PgNI_09472.
- L-Glutamine + 2-Oxoglutarate => L-Glutamate. 2 L-Glutamate + NAD+ <=> L-Glutamine + 2-Oxoglutarate + NADH + H+ (R00093, EC 1.4.1.14). Catalysed by glutamate synthase (NADH): PgNI_07601.
- L-Glutamate <=> Ammonia + 2-Oxoglutarate. L-Glutamate + NADP+ + H2O <=> 2-Oxoglutarate + Ammonia + NADPH + H+ (R00248, EC 1.4.1.4). Catalysed by glutamate dehydrogenase (NADP+): PgNI_03506.
- L-Glutamate => L-Glutamine. ATP + L-Glutamate + Ammonia <=> ADP + Orthophosphate + L-Glutamine (R00253, EC 6.3.1.2). Catalysed by glutamine synthetase: PgNI_05967, PgNI_10883, PgNI_11242.
- L-Glutamine => Ammonia + L-Glutamate. L-Glutamine + H2O <=> L-Glutamate + Ammonia (R00256, EC 6.3.5.5). Catalysed by carbamoyl-phosphate synthase large subunit: PgNI_03016; carbamoyl-phosphate synthase small subunit: PgNI_03753; carbamoyl-phosphate synthase / aspartate carbamoyltransferase: PgNI_03967.
- L-Glutamine => Carbamoyl phosphate. 2 ATP + L-Glutamine + HCO3- + H2O <=> 2 ADP + Orthophosphate + L-Glutamate + Carbamoyl phosphate (R00575, EC 6.3.5.5). Catalysed by carbamoyl-phosphate synthase large subunit: PgNI_03016; carbamoyl-phosphate synthase small subunit: PgNI_03753; carbamoyl-phosphate synthase / aspartate carbamoyltransferase: PgNI_03967.
- 2-Oxoglutaramate => 2-Oxoglutarate. 2-Oxoglutaramate + H2O <=> 2-Oxoglutarate + Ammonia (R00269, EC 3.5.1.3). Catalysed by omega-amidase: PgNI_01663.
- L-Glutamine => D-Glucosamine 6-phosphate. L-Glutamine + D-Fructose 6-phosphate <=> L-Glutamate + D-Glucosamine 6-phosphate (R00768, EC 2.6.1.16). Catalysed by glutamine---fructose-6-phosphate transaminase (isomerizing): PgNI_09015.
- (S)-1-Pyrroline-5-carboxylate <=> L-Glutamate. (S)-1-Pyrroline-5-carboxylate + NAD+ + 2 H2O <=> L-Glutamate + NADH + H+ (R00707, EC 1.2.1.88). Catalysed by 1-pyrroline-5-carboxylate dehydrogenase: PgNI_11757.
- (S)-1-Pyrroline-5-carboxylate <=> L-Glutamate. (S)-1-Pyrroline-5-carboxylate + NADP+ + 2 H2O <=> L-Glutamate + NADPH + H+ (R00708, EC 1.2.1.88). Catalysed by 1-pyrroline-5-carboxylate dehydrogenase: PgNI_11757.
- L-Alanine <=> Pyruvate. L-Alanine + 2-Oxoglutarate <=> Pyruvate + L-Glutamate (R00258, EC 2.6.1.2). Catalysed by alanine transaminase: PgNI_00921.
- L-Alanine => Pyruvate. L-Alanine + Glyoxylate <=> Pyruvate + Glycine (R00369, EC 2.6.1.44). Catalysed by alanine-glyoxylate transaminase / serine-glyoxylate transaminase / serine-pyruvate transaminase: PgNI_05685.
- 2-Oxosuccinamate => Oxaloacetate. 2-Oxosuccinamate + H2O <=> Oxaloacetate + Ammonia (R00348, EC 3.5.1.3). Catalysed by omega-amidase: PgNI_01663.
- L-Aspartate <=> Oxaloacetate. L-Aspartate + 2-Oxoglutarate <=> Oxaloacetate + L-Glutamate (R00355, EC 2.6.1.1). Catalysed by aspartate aminotransferase, cytoplasmic: PgNI_06734, PgNI_01233; aspartate aminotransferase, mitochondrial: PgNI_00958.
- L-Asparagine => L-Aspartate. L-Asparagine + H2O <=> L-Aspartate + Ammonia (R00485, EC 3.5.1.1). Catalysed by L-asparaginase: PgNI_11439.
- L-Aspartate <=> L-Asparagine. ATP + L-Aspartate + L-Glutamine + H2O <=> AMP + Diphosphate + L-Asparagine + L-Glutamate (R00578, EC 6.3.5.4). Catalysed by asparagine synthase (glutamine-hydrolysing): PgNI_05134, PgNI_08301, PgNI_00039, PgNI_02600.
- L-Aspartate => N6-(1,2-Dicarboxyethyl)-AMP. GTP + IMP + L-Aspartate <=> GDP + Orthophosphate + N6-(1,2-Dicarboxyethyl)-AMP (R01135, EC 6.3.4.4). Catalysed by adenylosuccinate synthase: PgNI_00105.
- N6-(1,2-Dicarboxyethyl)-AMP => Fumarate. N6-(1,2-Dicarboxyethyl)-AMP <=> Fumarate + AMP (R01083, EC 4.3.2.2). Catalysed by adenylosuccinate lyase: PgNI_00353.
- L-Aspartate => N-Carbamoyl-L-aspartate. Carbamoyl phosphate + L-Aspartate <=> Orthophosphate + N-Carbamoyl-L-aspartate (R01397, EC 2.1.3.2). Catalysed by carbamoyl-phosphate synthase / aspartate carbamoyltransferase: PgNI_03967.
- L-Aspartate => N-(L-Arginino)succinate. ATP + L-Citrulline + L-Aspartate <=> AMP + Diphosphate + N-(L-Arginino)succinate (R01954, EC 6.3.4.5). Catalysed by argininosuccinate synthase: PgNI_07579.
- N-(L-Arginino)succinate => Fumarate. N-(L-Arginino)succinate <=> Fumarate + L-Arginine (R01086, EC 4.3.2.1). Catalysed by argininosuccinate lyase: PgNI_11921.

Compounds on the reference map, across all species:
Ammonia; Pyruvate; L-Glutamate; 2-Oxoglutarate; Oxaloacetate; L-Alanine; Succinate; L-Aspartate; L-Glutamine; Fumarate; L-Asparagine; Citrate; Carbamoyl phosphate; Succinate semialdehyde; 4-Aminobutanoate; D-Glucosamine 6-phosphate; D-Aspartate; N-Carbamoyl-L-aspartate; 2-Oxoglutaramate; N-Acetyl-L-aspartate; 2-Oxosuccinamate; 5-Phosphoribosylamine; N-(L-Arginino)succinate; N6-(1,2-Dicarboxyethyl)-AMP; (S)-1-Pyrroline-5-carboxylate; N-Acetylaspartylglutamate; beta-Citryl-L-glutamate; N-Acetylaspartylglutamylglutamate

Modules complete in this genome:
- GABA (gamma-Aminobutyrate) shunt (M00027)

Related pathways:
- Glycolysis / Gluconeogenesis; Citrate cycle (TCA cycle); Arginine biosynthesis; Purine metabolism; Pyrimidine metabolism; Glycine, serine and threonine metabolism; Monobactam biosynthesis; Lysine biosynthesis; Arginine and proline metabolism; Histidine metabolism; beta-Alanine metabolism; Cyanoamino acid metabolism; D-Amino acid metabolism; Glutathione metabolism; Amino sugar and nucleotide sugar metabolism; Pyruvate metabolism; Glyoxylate and dicarboxylate metabolism; Butanoate metabolism; C5-Branched dibasic acid metabolism; Nicotinate and nicotinamide metabolism; Pantothenate and CoA biosynthesis; Porphyrin metabolism; Nitrogen metabolism
